Organism: Physcomitrium patens
Source: MapMan bin assignment (PLAZA 5.0)

Genes assigned to this bin (4):
LOC112278450, LOC112278451, LOC112282976, LOC112293479

MapMan bin: Photosynthesis > photophosphorylation > photosystem II > PS-II complex > component PsbR
Identifier: 1.1.1.2.8
Parent bin: Photosynthesis > photophosphorylation > photosystem II > PS-II complex
